Clusters of the STRING functional association network
Organism: Laodelphax striatellus

Destabilase, and Endoplasmic reticulum tubular network organization: A0A482WEC4 (Uncharacterized protein); A0A482WEL8 (Uncharacterized protein); A0A482WFG7 (Uncharacterized protein); A0A482WSR8 (Uncharacterized protein); A0A482WY64 (Uncharacterized protein); A0A482X0W9 (Uncharacterized protein); A0A482X3R8 (G protein gamma domain-containing protein); A0A482X5A5 (Zinc_ribbon_10 domain-containing protein); A0A482X730 (Receptor expression-enhancing protein); A0A482X8U0 (UDENN domain-containing protein); A0A482XC77 (Uncharacterized protein); A0A482XE24 (G_PROTEIN_RECEP_F3_4 domain-containing protein); A0A482XN59 (Uncharacterized protein); A0A482XNF5 (Uncharacterized protein); A0A482XRW6 (CABIT domain-containing protein)
Destabilase, and Convergent extension involved in gastrulation: A0A482WEC4 (Uncharacterized protein); A0A482WEL8 (Uncharacterized protein); A0A482WFG7 (Uncharacterized protein); A0A482X3R8 (G protein gamma domain-containing protein); A0A482X8U0 (UDENN domain-containing protein); A0A482XC77 (Uncharacterized protein); A0A482XE24 (G_PROTEIN_RECEP_F3_4 domain-containing protein); A0A482XN59 (Uncharacterized protein)
Endoplasmic reticulum tubular network organization, and CABIT domain: A0A482X0W9 (Uncharacterized protein); A0A482X5A5 (Zinc_ribbon_10 domain-containing protein); A0A482X730 (Receptor expression-enhancing protein); A0A482XNF5 (Uncharacterized protein); A0A482XRW6 (CABIT domain-containing protein)
Ribulose-phosphate binding barrel, and Cyclin-dependent protein kinase activity: A0A482WMY2 (Protein kinase domain-containing protein); A0A482WRW0 (Protein kinase domain-containing protein); A0A482X2R2 (Uncharacterized protein); A0A482X9N4 (Protein kinase domain-containing protein); A0A482XK12 (Uncharacterized protein); A0A482XQG8 (Uncharacterized protein)
Ionotropic glutamate receptor, C-terminal, and Activation of AMPA receptors: A0A482WIH3 (Uncharacterized protein); A0A482WJP5 (Uncharacterized protein); A0A482WK40 (Uncharacterized protein); A0A482WLJ4 (Uncharacterized protein); A0A482WMC5 (Uncharacterized protein); A0A482WMF0 (Uncharacterized protein); A0A482WN27 (PBPe domain-containing protein); A0A482WQ37 (Uncharacterized protein); A0A482WQB0 (PBPe domain-containing protein); A0A482WRQ2 (Uncharacterized protein); A0A482WS82 (Uncharacterized protein); A0A482WS97 (Uncharacterized protein); A0A482WSC8 (Uncharacterized protein); A0A482WWB2 (PBPe domain-containing protein); A0A482WWU2 (C-type lectin domain-containing protein); A0A482WXH2 (Uncharacterized protein); A0A482X154 (Uncharacterized protein); A0A482X5S4 (Uncharacterized protein); A0A482X6B9 (Uncharacterized protein); A0A482X7Z3 (Uncharacterized protein); A0A482XA37 (PBPe domain-containing protein); A0A482XB39 (Uncharacterized protein); A0A482XB44 (PBPe domain-containing protein); A0A482XCN8 (MFS_1_like domain-containing protein); A0A482XD64 (Uncharacterized protein); A0A482XFW7 (Peptidase M12B domain-containing protein); A0A482XGB1 (PBPe domain-containing protein); A0A482XHG2 (Uncharacterized protein); A0A482XKB6 (PBPe domain-containing protein); A0A482XKC2 (PBPe domain-containing protein); A0A482XLL7 (PBPe domain-containing protein); A0A482XQV2 (Uncharacterized protein); A0A482XUI3 (Uncharacterized protein)
Ligand-gated ion channel, and Activation of AMPA receptors: A0A482WK40 (Uncharacterized protein); A0A482WQ37 (Uncharacterized protein); A0A482WRQ2 (Uncharacterized protein); A0A482WS82 (Uncharacterized protein); A0A482WS97 (Uncharacterized protein); A0A482WSC8 (Uncharacterized protein); A0A482WWB2 (PBPe domain-containing protein); A0A482WWU2 (C-type lectin domain-containing protein); A0A482XB39 (Uncharacterized protein); A0A482XB44 (PBPe domain-containing protein); A0A482XCN8 (MFS_1_like domain-containing protein); A0A482XD64 (Uncharacterized protein); A0A482XFW7 (Peptidase M12B domain-containing protein); A0A482XGB1 (PBPe domain-containing protein); A0A482XHG2 (Uncharacterized protein); A0A482XKB6 (PBPe domain-containing protein); A0A482XKC2 (PBPe domain-containing protein); A0A482XUI3 (Uncharacterized protein)
Activation of AMPA receptors, and Ligated ion channel L-glutamate- and glycine-binding site: A0A482WK40 (Uncharacterized protein); A0A482WS82 (Uncharacterized protein); A0A482WS97 (Uncharacterized protein); A0A482WSC8 (Uncharacterized protein); A0A482WWB2 (PBPe domain-containing protein); A0A482XB39 (Uncharacterized protein); A0A482XB44 (PBPe domain-containing protein); A0A482XGB1 (PBPe domain-containing protein); A0A482XHG2 (Uncharacterized protein); A0A482XKB6 (PBPe domain-containing protein); A0A482XKC2 (PBPe domain-containing protein); A0A482XUI3 (Uncharacterized protein)
Ligand-gated ion channel, and Coreceptor activity: A0A482WK40 (Uncharacterized protein); A0A482WS97 (Uncharacterized protein); A0A482WSC8 (Uncharacterized protein); A0A482XB39 (Uncharacterized protein); A0A482XB44 (PBPe domain-containing protein); A0A482XKC2 (PBPe domain-containing protein); A0A482XUI3 (Uncharacterized protein)
Mixed, incl. Negative regulation of neuron migration, and Axon guidance receptor activity: A0A482WQ37 (Uncharacterized protein); A0A482WRQ2 (Uncharacterized protein); A0A482WWU2 (C-type lectin domain-containing protein); A0A482XCN8 (MFS_1_like domain-containing protein); A0A482XD64 (Uncharacterized protein); A0A482XFW7 (Peptidase M12B domain-containing protein)
Ionotropic glutamate receptor, C-terminal, and Hatching: A0A482WIH3 (Uncharacterized protein); A0A482WMC5 (Uncharacterized protein); A0A482WMF0 (Uncharacterized protein); A0A482WQB0 (PBPe domain-containing protein); A0A482X154 (Uncharacterized protein); A0A482X5S4 (Uncharacterized protein); A0A482X6B9 (Uncharacterized protein); A0A482X7Z3 (Uncharacterized protein); A0A482XLL7 (PBPe domain-containing protein); A0A482XQV2 (Uncharacterized protein)
Kainate selective glutamate receptor activity, and Hatching: A0A482WIH3 (Uncharacterized protein); A0A482X5S4 (Uncharacterized protein); A0A482X6B9 (Uncharacterized protein); A0A482X7Z3 (Uncharacterized protein); A0A482XQV2 (Uncharacterized protein)
Glycosylation, and Alpha-mannosidase activity: A0A482WEK5 (Polypeptide N-acetylgalactosaminyltransferase); A0A482WF55 (Uncharacterized protein); A0A482WFF2 (GT23 domain-containing protein); A0A482WGK8 (LisH domain-containing protein); A0A482WGN9 (Glyco_tran_10_N domain-containing protein); A0A482WHE3 (Glyco_tran_10_N domain-containing protein); A0A482WII5 (Uncharacterized protein); A0A482WJE4 (Hexosyltransferase); A0A482WJM6 (Uncharacterized protein); A0A482WK65 (Uncharacterized protein); A0A482WKB4 (Hexosyltransferase); A0A482WKC0 (Ricin B-type lectin domain-containing protein); A0A482WKJ4 (Hexosyltransferase); A0A482WLL9 (Polypeptide N-acetylgalactosaminyltransferase); A0A482WNL2 (Ricin B-type lectin domain-containing protein); A0A482WPG7 (Uncharacterized protein); A0A482WQ63 (Ricin B-type lectin domain-containing protein); A0A482WQC6 (Polypeptide N-acetylgalactosaminyltransferase); A0A482WUF5 (Uncharacterized protein); A0A482WVL3 (Uncharacterized protein); A0A482WW93 (Hexosyltransferase); A0A482WWD8 (Uncharacterized protein); A0A482WWP3 (alpha-1,2-Mannosidase); A0A482WWY6 (Hexosyltransferase); A0A482WYE4 (Uncharacterized protein); A0A482WZ61 (Polypeptide N-acetylgalactosaminyltransferase); A0A482WZA5 (Alpha-mannosidase); A0A482X1N3 (Glyco_trans_2-like domain-containing protein); A0A482X525 (Hexosyltransferase); A0A482X5H0 (Alpha-mann_mid domain-containing protein); A0A482X717 (Uncharacterized protein); A0A482X9Y7 (Alpha-mannosidase); A0A482XC25 (Nucleoplasmin domain-containing protein); A0A482XD08 (Uncharacterized protein); A0A482XDA2 (Uncharacterized protein); A0A482XFG5 (Polypeptide N-acetylgalactosaminyltransferase); A0A482XFJ7 (Alpha-mann_mid domain-containing protein); A0A482XG18 (Hexosyltransferase); A0A482XHM0 (alpha-1,2-Mannosidase); A0A482XI73 (Uncharacterized protein); A0A482XLD3 (Alpha-mannosidase); A0A482XLM0 (Gb3_synth domain-containing protein); A0A482XM20 (Uncharacterized protein); A0A482XP15 (Polypeptide N-acetylgalactosaminyltransferase); A0A482XPQ4 (Uncharacterized protein); A0A482XPX7 (Uncharacterized protein); A0A482XQJ7 (Uncharacterized protein); A0A482XRL5 (Alpha-mannosidase); A0A482XSW6 (Alpha-mann_mid domain-containing protein); A0A482XTE1 (Glyco_tran_10_N domain-containing protein)
O-linked glycosylation of mucins, and Galactosyltransferase: A0A482WEK5 (Polypeptide N-acetylgalactosaminyltransferase); A0A482WF55 (Uncharacterized protein); A0A482WGK8 (LisH domain-containing protein); A0A482WGN9 (Glyco_tran_10_N domain-containing protein); A0A482WHE3 (Glyco_tran_10_N domain-containing protein); A0A482WJE4 (Hexosyltransferase); A0A482WKB4 (Hexosyltransferase); A0A482WKC0 (Ricin B-type lectin domain-containing protein); A0A482WKJ4 (Hexosyltransferase); A0A482WLL9 (Polypeptide N-acetylgalactosaminyltransferase); A0A482WNL2 (Ricin B-type lectin domain-containing protein); A0A482WQ63 (Ricin B-type lectin domain-containing protein); A0A482WQC6 (Polypeptide N-acetylgalactosaminyltransferase); A0A482WUF5 (Uncharacterized protein); A0A482WW93 (Hexosyltransferase); A0A482WWD8 (Uncharacterized protein); A0A482WWY6 (Hexosyltransferase); A0A482WYE4 (Uncharacterized protein); A0A482WZ61 (Polypeptide N-acetylgalactosaminyltransferase); A0A482X1N3 (Glyco_trans_2-like domain-containing protein); A0A482X525 (Hexosyltransferase); A0A482X717 (Uncharacterized protein); A0A482XC25 (Nucleoplasmin domain-containing protein); A0A482XD08 (Uncharacterized protein); A0A482XDA2 (Uncharacterized protein); A0A482XFG5 (Polypeptide N-acetylgalactosaminyltransferase); A0A482XG18 (Hexosyltransferase); A0A482XI73 (Uncharacterized protein); A0A482XLM0 (Gb3_synth domain-containing protein); A0A482XP15 (Polypeptide N-acetylgalactosaminyltransferase); A0A482XPX7 (Uncharacterized protein); A0A482XQJ7 (Uncharacterized protein); A0A482XTE1 (Glyco_tran_10_N domain-containing protein)
O-linked glycosylation of mucins, and Galactosyltransferase: A0A482WEK5 (Polypeptide N-acetylgalactosaminyltransferase); A0A482WF55 (Uncharacterized protein); A0A482WGK8 (LisH domain-containing protein); A0A482WJE4 (Hexosyltransferase); A0A482WKB4 (Hexosyltransferase); A0A482WKC0 (Ricin B-type lectin domain-containing protein); A0A482WLL9 (Polypeptide N-acetylgalactosaminyltransferase); A0A482WNL2 (Ricin B-type lectin domain-containing protein); A0A482WQC6 (Polypeptide N-acetylgalactosaminyltransferase); A0A482WW93 (Hexosyltransferase); A0A482WWD8 (Uncharacterized protein); A0A482WWY6 (Hexosyltransferase); A0A482WYE4 (Uncharacterized protein); A0A482WZ61 (Polypeptide N-acetylgalactosaminyltransferase); A0A482X1N3 (Glyco_trans_2-like domain-containing protein); A0A482X525 (Hexosyltransferase); A0A482X717 (Uncharacterized protein); A0A482XD08 (Uncharacterized protein); A0A482XDA2 (Uncharacterized protein); A0A482XFG5 (Polypeptide N-acetylgalactosaminyltransferase); A0A482XG18 (Hexosyltransferase); A0A482XI73 (Uncharacterized protein); A0A482XLM0 (Gb3_synth domain-containing protein); A0A482XP15 (Polypeptide N-acetylgalactosaminyltransferase); A0A482XPX7 (Uncharacterized protein); A0A482XQJ7 (Uncharacterized protein); A0A482XTE1 (Glyco_tran_10_N domain-containing protein)
Mucin type O-glycan biosynthesis, and LisH domain-containing protein ARMC9: A0A482WEK5 (Polypeptide N-acetylgalactosaminyltransferase); A0A482WGK8 (LisH domain-containing protein); A0A482WKC0 (Ricin B-type lectin domain-containing protein); A0A482WLL9 (Polypeptide N-acetylgalactosaminyltransferase); A0A482WNL2 (Ricin B-type lectin domain-containing protein); A0A482WQC6 (Polypeptide N-acetylgalactosaminyltransferase); A0A482WWD8 (Uncharacterized protein); A0A482WWY6 (Hexosyltransferase); A0A482WZ61 (Polypeptide N-acetylgalactosaminyltransferase); A0A482X1N3 (Glyco_trans_2-like domain-containing protein); A0A482XDA2 (Uncharacterized protein); A0A482XFG5 (Polypeptide N-acetylgalactosaminyltransferase); A0A482XI73 (Uncharacterized protein); A0A482XP15 (Polypeptide N-acetylgalactosaminyltransferase); A0A482XPX7 (Uncharacterized protein); A0A482XQJ7 (Uncharacterized protein)
N-acetylgalactosaminyltransferase, and Sialylation: A0A482WEK5 (Polypeptide N-acetylgalactosaminyltransferase); A0A482WGK8 (LisH domain-containing protein); A0A482WLL9 (Polypeptide N-acetylgalactosaminyltransferase); A0A482WQC6 (Polypeptide N-acetylgalactosaminyltransferase); A0A482WZ61 (Polypeptide N-acetylgalactosaminyltransferase); A0A482XDA2 (Uncharacterized protein); A0A482XFG5 (Polypeptide N-acetylgalactosaminyltransferase); A0A482XI73 (Uncharacterized protein); A0A482XP15 (Polypeptide N-acetylgalactosaminyltransferase); A0A482XPX7 (Uncharacterized protein)
Mucin type O-glycan biosynthesis: A0A482WZ61 (Polypeptide N-acetylgalactosaminyltransferase); A0A482XFG5 (Polypeptide N-acetylgalactosaminyltransferase); A0A482XI73 (Uncharacterized protein); A0A482XP15 (Polypeptide N-acetylgalactosaminyltransferase); A0A482XPX7 (Uncharacterized protein)
Glycosphingolipid biosynthesis - lacto and neolacto series: A0A482WF55 (Uncharacterized protein); A0A482WJE4 (Hexosyltransferase); A0A482WKB4 (Hexosyltransferase); A0A482WW93 (Hexosyltransferase); A0A482WYE4 (Uncharacterized protein); A0A482X525 (Hexosyltransferase); A0A482X717 (Uncharacterized protein); A0A482XD08 (Uncharacterized protein); A0A482XG18 (Hexosyltransferase); A0A482XLM0 (Gb3_synth domain-containing protein)
Beta-1,4-galactosyltransferase, and beta-1,3-galactosyltransferase activity: A0A482WF55 (Uncharacterized protein); A0A482WYE4 (Uncharacterized protein); A0A482X717 (Uncharacterized protein); A0A482XG18 (Hexosyltransferase); A0A482XLM0 (Gb3_synth domain-containing protein)
Alpha-mannosidase activity, and Glycosyl transferase family 54: A0A482WFF2 (GT23 domain-containing protein); A0A482WII5 (Uncharacterized protein); A0A482WJM6 (Uncharacterized protein); A0A482WK65 (Uncharacterized protein); A0A482WPG7 (Uncharacterized protein); A0A482WVL3 (Uncharacterized protein); A0A482WWP3 (alpha-1,2-Mannosidase); A0A482WZA5 (Alpha-mannosidase); A0A482X5H0 (Alpha-mann_mid domain-containing protein); A0A482X9Y7 (Alpha-mannosidase); A0A482XFJ7 (Alpha-mann_mid domain-containing protein); A0A482XHM0 (alpha-1,2-Mannosidase); A0A482XLD3 (Alpha-mannosidase); A0A482XM20 (Uncharacterized protein); A0A482XPQ4 (Uncharacterized protein); A0A482XRL5 (Alpha-mannosidase); A0A482XSW6 (Alpha-mann_mid domain-containing protein)
Alpha-mannosidase activity: A0A482WII5 (Uncharacterized protein); A0A482WPG7 (Uncharacterized protein); A0A482WWP3 (alpha-1,2-Mannosidase); A0A482WZA5 (Alpha-mannosidase); A0A482X5H0 (Alpha-mann_mid domain-containing protein); A0A482X9Y7 (Alpha-mannosidase); A0A482XFJ7 (Alpha-mann_mid domain-containing protein); A0A482XHM0 (alpha-1,2-Mannosidase); A0A482XLD3 (Alpha-mannosidase); A0A482XM20 (Uncharacterized protein); A0A482XSW6 (Alpha-mann_mid domain-containing protein)
N-glycan trimming and elongation in the cis-Golgi, and Mannosyl-oligosaccharide 1,3-1,6-alpha-mannosidase activity: A0A482WII5 (Uncharacterized protein); A0A482WPG7 (Uncharacterized protein); A0A482WWP3 (alpha-1,2-Mannosidase); A0A482XFJ7 (Alpha-mann_mid domain-containing protein); A0A482XHM0 (alpha-1,2-Mannosidase); A0A482XM20 (Uncharacterized protein)
Glycosyl hydrolase family 38, C-terminal: A0A482WZA5 (Alpha-mannosidase); A0A482X5H0 (Alpha-mann_mid domain-containing protein); A0A482X9Y7 (Alpha-mannosidase); A0A482XLD3 (Alpha-mannosidase); A0A482XSW6 (Alpha-mann_mid domain-containing protein)
Glycosyl transferase family 54, and alpha-(1->6)-fucosyltransferase activity: A0A482WFF2 (GT23 domain-containing protein); A0A482WJM6 (Uncharacterized protein); A0A482WK65 (Uncharacterized protein); A0A482WVL3 (Uncharacterized protein); A0A482XPQ4 (Uncharacterized protein); A0A482XRL5 (Alpha-mannosidase)
Mannose type O-glycan biosynthesis: A0A482WDU2 (PMT domain-containing protein); A0A482WGN4 (Uncharacterized protein); A0A482WK81 (Uncharacterized protein); A0A482WKF3 (Uncharacterized protein); A0A482WKU6 (Uncharacterized protein); A0A482WKW1 (Protein kinase domain-containing protein); A0A482WYQ8 (Uncharacterized protein); A0A482X209 (Hexosyltransferase); A0A482X2U0 (Uncharacterized protein); A0A482X4H2 (Uncharacterized protein); A0A482X4V5 (Uncharacterized protein); A0A482X8M3 (Uncharacterized protein); A0A482X9A0 (Uncharacterized protein); A0A482X9N6 (Uncharacterized protein); A0A482XE91 (Uncharacterized protein); A0A482XEI9 (Uncharacterized protein); A0A482XG81 (Uncharacterized protein); A0A482XGK5 (Uncharacterized protein); A0A482XHQ6 (Uncharacterized protein); A0A482XK14 (Uncharacterized protein); A0A482XKY8 (Uncharacterized protein); A0A482XMF9 (Ribosomal_S10 domain-containing protein); A0A482XTJ9 (Uncharacterized protein)
Mannose type O-glycan biosynthesis: A0A482WDU2 (PMT domain-containing protein); A0A482WK81 (Uncharacterized protein); A0A482WKU6 (Uncharacterized protein); A0A482WKW1 (Protein kinase domain-containing protein); A0A482X4H2 (Uncharacterized protein); A0A482X4V5 (Uncharacterized protein); A0A482X8M3 (Uncharacterized protein); A0A482X9N6 (Uncharacterized protein); A0A482XEI9 (Uncharacterized protein); A0A482XG81 (Uncharacterized protein); A0A482XGK5 (Uncharacterized protein); A0A482XHQ6 (Uncharacterized protein); A0A482XK14 (Uncharacterized protein); A0A482XKY8 (Uncharacterized protein); A0A482XTJ9 (Uncharacterized protein)
Protein O-mannosyl-transferase, C-terminal four TM domain, and Dystroglycan-type cadherin-like: A0A482WKU6 (Uncharacterized protein); A0A482X4V5 (Uncharacterized protein); A0A482X9N6 (Uncharacterized protein); A0A482XGK5 (Uncharacterized protein); A0A482XHQ6 (Uncharacterized protein)
LicD family, and MobA-like NTP transferase domain: A0A482WK81 (Uncharacterized protein); A0A482X4H2 (Uncharacterized protein); A0A482XG81 (Uncharacterized protein); A0A482XK14 (Uncharacterized protein); A0A482XTJ9 (Uncharacterized protein)
Glycosyl-transferase for dystroglycan: A0A482WKF3 (Uncharacterized protein); A0A482WYQ8 (Uncharacterized protein); A0A482X2U0 (Uncharacterized protein); A0A482X9A0 (Uncharacterized protein); A0A482XE91 (Uncharacterized protein); A0A482XMF9 (Ribosomal_S10 domain-containing protein)
Proteoglycan biosynthetic process, and Sulfotransferase: A0A482WEM8 (Uncharacterized protein); A0A482WGG9 (Hexosyltransferase); A0A482WH23 (Carbohydrate sulfotransferase); A0A482WHM9 (Carbohydrate sulfotransferase); A0A482WIM0 (Sulfotransfer_1 domain-containing protein); A0A482WJT1 (Hexosyltransferase); A0A482WNL5 (C5-epim_C domain-containing protein); A0A482WQK1 (Uncharacterized protein); A0A482WQW8 (Galactosylgalactosylxylosylprotein 3-beta-glucuronosyltransferase); A0A482WRC0 (Uncharacterized protein); A0A482WRP3 (Hexosyltransferase); A0A482WRQ7 (Uncharacterized protein); A0A482WSX0 (Sulfotransfer_1 domain-containing protein); A0A482WU49 (Galactosylgalactosylxylosylprotein 3-beta-glucuronosyltransferase); A0A482WVA6 (Uncharacterized protein); A0A482WXD6 (Uncharacterized protein); A0A482WYI9 (Hexosyltransferase); A0A482X3P3 (Galactosylgalactosylxylosylprotein 3-beta-glucuronosyltransferase); A0A482X594 (Uncharacterized protein); A0A482X5R2 (Carbohydrate sulfotransferase); A0A482X852 (Uncharacterized protein); A0A482XB11 (Exostosin domain-containing protein); A0A482XD39 (Uncharacterized protein); A0A482XDI8 (Hexosyltransferase); A0A482XEA5 (Uncharacterized protein); A0A482XES1 (Heparan-sulfate 6-O-sulfotransferase); A0A482XGJ9 (Uncharacterized protein); A0A482XIV9 (Uncharacterized protein); A0A482XJB1 (Carbohydrate sulfotransferase); A0A482XL16 (Hexosyltransferase); A0A482XMB6 (Sulfotransfer_1 domain-containing protein); A0A482XMG6 (Sulfotransfer_1 domain-containing protein); A0A482XMG9 (HSNSD domain-containing protein); A0A482XNH6 (Uncharacterized protein); A0A482XQF5 (Galactosylgalactosylxylosylprotein 3-beta-glucuronosyltransferase); A0A482XTT3 (Uncharacterized protein); A0A482XUM5 (Hexosyltransferase)
Signal-anchor, and Glycosaminoglycan biosynthesis - chondroitin sulfate / dermatan sulfate: A0A482WGG9 (Hexosyltransferase); A0A482WH23 (Carbohydrate sulfotransferase); A0A482WHM9 (Carbohydrate sulfotransferase); A0A482WIM0 (Sulfotransfer_1 domain-containing protein); A0A482WJT1 (Hexosyltransferase); A0A482WQW8 (Galactosylgalactosylxylosylprotein 3-beta-glucuronosyltransferase); A0A482WRP3 (Hexosyltransferase); A0A482WRQ7 (Uncharacterized protein); A0A482WU49 (Galactosylgalactosylxylosylprotein 3-beta-glucuronosyltransferase); A0A482WYI9 (Hexosyltransferase); A0A482X3P3 (Galactosylgalactosylxylosylprotein 3-beta-glucuronosyltransferase); A0A482X5R2 (Carbohydrate sulfotransferase); A0A482XD39 (Uncharacterized protein); A0A482XDI8 (Hexosyltransferase); A0A482XEA5 (Uncharacterized protein); A0A482XGJ9 (Uncharacterized protein); A0A482XIV9 (Uncharacterized protein); A0A482XJB1 (Carbohydrate sulfotransferase); A0A482XL16 (Hexosyltransferase); A0A482XQF5 (Galactosylgalactosylxylosylprotein 3-beta-glucuronosyltransferase); A0A482XTT3 (Uncharacterized protein); A0A482XUM5 (Hexosyltransferase)
Chondroitin sulfate biosynthesis, and Sulfotransferase: A0A482WGG9 (Hexosyltransferase); A0A482WH23 (Carbohydrate sulfotransferase); A0A482WHM9 (Carbohydrate sulfotransferase); A0A482WIM0 (Sulfotransfer_1 domain-containing protein); A0A482WJT1 (Hexosyltransferase); A0A482WRP3 (Hexosyltransferase); A0A482X3P3 (Galactosylgalactosylxylosylprotein 3-beta-glucuronosyltransferase); A0A482X5R2 (Carbohydrate sulfotransferase); A0A482XD39 (Uncharacterized protein); A0A482XJB1 (Carbohydrate sulfotransferase); A0A482XL16 (Hexosyltransferase); A0A482XUM5 (Hexosyltransferase)
Chondroitin N-acetylgalactosaminyltransferase: A0A482WGG9 (Hexosyltransferase); A0A482WJT1 (Hexosyltransferase); A0A482WRP3 (Hexosyltransferase); A0A482XL16 (Hexosyltransferase); A0A482XUM5 (Hexosyltransferase)
Leucine-rich repeat, typical subtype, and Netrin receptor activity: A0A482WFM6 (Spaetzle domain-containing protein); A0A482WIU2 (Calponin-homology (CH) domain-containing protein); A0A482WJ61 (TIR domain-containing protein); A0A482WJB4 (Uncharacterized protein); A0A482WJW1 (Uncharacterized protein); A0A482WJW6 (TIR domain-containing protein); A0A482WKG4 (Uncharacterized protein); A0A482WL06 (Uncharacterized protein); A0A482WL08 (Uncharacterized protein); A0A482WLY8 (G_PROTEIN_RECEP_F2_4 domain-containing protein); A0A482WM26 (Uncharacterized protein); A0A482WMM6 (TNFR-Cys domain-containing protein); A0A482WNQ1 (Fibronectin type-III domain-containing protein); A0A482WQ17 (Uncharacterized protein); A0A482WRD7 (Uncharacterized protein); A0A482WRT6 (Uncharacterized protein); A0A482WWA7 (G_PROTEIN_RECEP_F2_4 domain-containing protein); A0A482WWX4 (Uncharacterized protein); A0A482WZW8 (Uncharacterized protein); A0A482X0Y0 (Uncharacterized protein); A0A482X164 (Uncharacterized protein); A0A482X1C0 (Uncharacterized protein); A0A482X1W2 (LRRCT domain-containing protein); A0A482X1Y2 (Uncharacterized protein); A0A482X2N5 (Uncharacterized protein); A0A482X2V3 (TIR domain-containing protein); A0A482X3D8 (TIR domain-containing protein); A0A482X5F8 (Uncharacterized protein); A0A482X5F9 (DUF3456 domain-containing protein); A0A482X5P0 (Uncharacterized protein); A0A482X5T1 (Uncharacterized protein); A0A482X5V8 (Uncharacterized protein); A0A482X661 (G_PROTEIN_RECEP_F2_4 domain-containing protein); A0A482X6G9 (Uncharacterized protein); A0A482X6T1 (LRRCT domain-containing protein); A0A482X7D0 (Spaetzle domain-containing protein); A0A482X9K3 (PDZ domain-containing protein); A0A482XBI4 (SUEL-type lectin domain-containing protein); A0A482XDG8 (TIR domain-containing protein); A0A482XFA3 (Ig-like domain-containing protein); A0A482XFD5 (Uncharacterized protein); A0A482XFL4 (Uncharacterized protein); A0A482XFY4 (LRRNT domain-containing protein); A0A482XJE1 (LRRCT domain-containing protein); A0A482XK59 (LRRCT domain-containing protein); A0A482XMN0 (Uncharacterized protein); A0A482XQ09 (Uncharacterized protein); A0A482XQN4 (Spaetzle domain-containing protein); A0A482XQN8 (LRRCT domain-containing protein); A0A482XQT0 (Uncharacterized protein); A0A482XQZ5 (Uncharacterized protein); A0A482XR24 (Uncharacterized protein); A0A482XSM7 (Uncharacterized protein); A0A482XSQ6 (Uncharacterized protein); A0A482XUL8 (Ig-like domain-containing protein)
